Organism: Lactobacillus selangorensis. Proteins placed by automatic annotation (unreviewed entries).

Member: aldose 1-epimerase (EC 5.1.3.3); maltose epimerase (EC 5.1.3.21). Genes: IV40_GL002000 (A0A0R2FMI8)
  alpha-D-glucose = beta-D-glucose [RHEA:10264]
  alpha-maltose = beta-maltose [RHEA:21228]
Member: maltose epimerase (EC 5.1.3.21). Genes: IV40_GL000779 (A0A0R2G7U0)
  alpha-maltose = beta-maltose [RHEA:21228]

Pathway: hexose metabolism (carbohydrate metabolism) in Lactobacillus selangorensis.
